Organism: Arabidopsis halleri
Source: PlantRegMap
Method: promoter motif matches that lie in conserved elements or pass the FunTFBS conservation filter

Targets with a functional binding site (FunTFBS) (43):
Araha.12285s0006, Araha.3202s0007, Araha.4433s0010, Araha.4507s0003, Araha.1353s0004, Araha.9655s0003, Araha.1373s0009, Araha.23435s0002, Araha.13651s0010, Araha.33322s0007, Araha.9878s0006, Araha.1353s0003, Araha.10304s0003, Araha.2190s0006, Araha.14349s0003, Araha.7283s0007, Araha.14349s0002, Araha.3287s0021, Araha.26713s0001, Araha.7802s0020, Araha.7647s0005, Araha.7640s0010, Araha.0129s0003, Araha.0439s0004, Araha.0129s0004,
Araha.13048s0010, Araha.6970s0013, Araha.0656s0019, Araha.7837s0020, Araha.3093s0010, Araha.4507s0002, Araha.20765s0006, Araha.3597s0017, Araha.10415s0019, Araha.9087s0002, Araha.54322s0004, Araha.1089s0006, Araha.0656s0018, Araha.26713s0002, Araha.1272s0006, Araha.1819s0005, Araha.10017s0007, Araha.5131s0007

Targets with a motif in a conserved element (207):
Araha.0009s0005, Araha.0028s0007, Araha.0138s0028, Araha.0173s0001, Araha.0183s0004, Araha.0222s0002, Araha.0293s0004, Araha.0351s0002, Araha.0368s0009, Araha.0439s0006, Araha.0568s0006, Araha.0568s0007, Araha.0879s0006, Araha.0887s0006, Araha.0897s0008, Araha.10007s0008, Araha.1006s0003, Araha.10203s0007, Araha.10593s0002, Araha.10643s0011, Araha.10643s0012, Araha.10656s0005, Araha.10723s0003, Araha.1084s0046, Araha.10868s0003,
Araha.10973s0013, Araha.1118s0001, Araha.11287s0003, Araha.11357s0009, Araha.11359s0003, Araha.11532s0001, Araha.11630s0003, Araha.11737s0007, Araha.11737s0008, Araha.12575s0005, Araha.12913s0001, Araha.12970s0003, Araha.1298s0017, Araha.1306s0001, Araha.13516s0007, Araha.13516s0008, Araha.13516s0009, Araha.13516s0016, Araha.13755s0002, Araha.13755s0003, Araha.1403s0003, Araha.1407s0030, Araha.1416s0009, Araha.1420s0015, Araha.14319s0011,
Araha.14540s0005, Araha.1482s0005, Araha.1503s0011, Araha.15352s0006, Araha.15447s0012, Araha.1578s0021, Araha.15811s0003, Araha.1584s0003, Araha.1602s0007, Araha.16118s0003, Araha.1612s0003, Araha.17083s0009, Araha.1742s0007, Araha.17789s0001, Araha.17825s0002, Araha.18004s0009, Araha.18038s0003, Araha.18229s0002, Araha.18229s0003, Araha.18696s0004, Araha.1876s0002, Araha.18846s0001, Araha.1918s0009, Araha.1918s0010, Araha.1929s0002,
Araha.1929s0003, Araha.1929s0005, Araha.19790s0001, Araha.19953s0006, Araha.20436s0006, Araha.20492s0002, Araha.20560s0007, Araha.20713s0001, Araha.20713s0002, Araha.21010s0013, Araha.2124s0002, Araha.2152s0035, Araha.2214s0003, Araha.2214s0004, Araha.2280s0003, Araha.2296s0017, Araha.23250s0001, Araha.23810s0004, Araha.24212s0003, Araha.24257s0002, Araha.2459s0008, Araha.24952s0002, Araha.2525s0002, Araha.2549s0001, Araha.26185s0005,
Araha.2632s0001, Araha.26563s0004, Araha.2687s0008, Araha.27014s0006, Araha.27115s0001, Araha.2722s0016, Araha.27603s0005, Araha.2765s0002, Araha.2773s0006, Araha.2773s0017, Araha.2779s0008, Araha.2867s0002, Araha.2878s0007, Araha.29413s0009, Araha.2991s0005, Araha.2991s0006, Araha.3034s0030, Araha.30733s0001, Araha.30828s0007, Araha.3105s0018, Araha.31158s0004, Araha.31673s0010, Araha.31929s0002, Araha.32690s0005, Araha.3284s0017,
Araha.33049s0005, Araha.33049s0006, Araha.3353s0007, Araha.35400s0007, Araha.35607s0005, Araha.35607s0006, Araha.35929s0002, Araha.3597s0006, Araha.3706s0001, Araha.3774s0007, Araha.37983s0004, Araha.38174s0001, Araha.38372s0007, Araha.3845s0008, Araha.39200s0005, Araha.3974s0001, Araha.3975s0004, Araha.3975s0017, Araha.4056s0014, Araha.4056s0024, Araha.4080s0006, Araha.41052s0003, Araha.4221s0001, Araha.4235s0007, Araha.4235s0013,
Araha.4235s0014, Araha.4285s0001, Araha.4300s0012, Araha.4378s0002, Araha.4414s0014, Araha.4414s0015, Araha.4414s0016, Araha.4507s0012, Araha.46031s0002, Araha.46068s0001, Araha.4647s0005, Araha.4647s0006, Araha.4654s0001, Araha.4673s0006, Araha.4736s0003, Araha.4747s0004, Araha.4747s0005, Araha.47708s0006, Araha.48445s0001, Araha.48675s0010, Araha.49879s0006, Araha.5354s0007, Araha.5396s0005, Araha.5534s0012, Araha.5540s0012,
Araha.57632s0001, Araha.5904s0001, Araha.5904s0002, Araha.6310s0005, Araha.6729s0001, Araha.6832s0002, Araha.6832s0003, Araha.7024s0005, Araha.7076s0001, Araha.7223s0009, Araha.7299s0002, Araha.7299s0003, Araha.7517s0014, Araha.7517s0017, Araha.7635s0002, Araha.7683s0002, Araha.7900s0004, Araha.7904s0003, Araha.7904s0004, Araha.7962s0011, Araha.8063s0001, Araha.8148s0009, Araha.8306s0012, Araha.8306s0022, Araha.8413s0005,
Araha.8534s0004, Araha.8855s0003, Araha.8907s0004, Araha.9027s0002, Araha.9156s0001, Araha.9442s0002, Araha.9474s0010

Regulon: Araha.0550s0015 targets
